L-ascorbate biosynthesis in Prunus persica

Class: Cofactor biosynthesis. Proteins placed by automatic annotation (unreviewed entries).

Member: L-gulonolactone oxidase (EC 1.1.3.8). Genes: PRUPE_2G196400 (A0A251QIM7), PRUPE_1G450800 (A0A251RFE4)
  L-gulono-1,4-lactone + O2 = L-ascorbate + H2O2 + H(+) [RHEA:32363]
Other members. Genes: GLDH (B6ZL96), PRUPE_7G046600 (M5VSB2), PRUPE_7G046500 (M5W7D9), PRUPE_7G046300 (M5WG84)
